One subsystem of EMBL GEMs Thermoactinomyces vulgaris NRRL F 5595, a genome-scale metabolic model of Thermoactinomyces vulgaris NRRL F 5595: 20 reactions and 19 genes.
The model file names no subsystems; reactions are grouped by the subsystem or pathway that their identifiers have in BiGG, VMH, KEGG or MetaCyc, so a group may be only a fragment of its pathway.

1. Adenylosuccinate synthase, EC 6.3.4.4
   L-Aspartate + GTP + IMP => N6-(1,2-Dicarboxyethyl)-AMP + GDP + 2 H+ + Phosphate  (cytosol)
   Genes: WP_022737307.1

2. Adenylsuccinate lyase, EC 4.3.2.2
   N6-(1,2-Dicarboxyethyl)-AMP <=> AMP + Fumarate  (cytosol)
   Genes: WP_054095607.1

3. Adenylosuccinate lyase, EC 4.3.2.2
   (S)-2-[5-Amino-1-(5-phospho-D-ribosyl)imidazole-4-carboxamido]succinate <=> 5-Amino-1-(5-Phospho-D-ribosyl)imidazole-4-carboxamide + Fumarate  (cytosol)
   Genes: WP_054095607.1

4. Phosphoribosylaminoimidazolecarboxamide formyltransferase, EC 2.1.2.3
   10-Formyltetrahydrofolate + 5-Amino-1-(5-Phospho-D-ribosyl)imidazole-4-carboxamide <=> 5-Formamido-1-(5-phospho-D-ribosyl)imidazole-4-carboxamide + 5,6,7,8-Tetrahydrofolate  (cytosol)
   Genes: WP_022735635.1

5. Phosphoribosylglycinamide formyltransferase, EC 2.1.2.2
   10-Formyltetrahydrofolate + N1-(5-Phospho-D-ribosyl)glycinamide <=> N2-Formyl-N1-(5-phospho-D-ribosyl)glycinamide + H+ + 5,6,7,8-Tetrahydrofolate  (cytosol)
   Genes: WP_022735634.1

6. Aspartate carbamoyltransferase, EC 2.1.3.2
   L-Aspartate + Carbamoyl phosphate => N-Carbamoyl-L-aspartate + H+ + Phosphate  (cytosol)
   Genes: WP_035951867.1 or WP_054096220.1

7. Dihydroorotase, EC 3.5.2.3
   (S)-Dihydroorotate + H2O <=> N-Carbamoyl-L-aspartate + H+  (cytosol)
   Genes: WP_022736432.1 or WP_054096220.1

8. CTP synthase (glutamine), EC 6.3.4.2
   ATP + L-Glutamine + H2O + UTP => ADP + CTP + L-Glutamate + 2 H+ + Phosphate  (cytosol)
   Genes: WP_022737349.1

9. Dihydoorotic acid dehydrogenase (quinone8)
   (S)-Dihydroorotate + Ubiquinone-8 => Orotate + Ubiquinol-8  (cytosol)
   Genes: WP_029071996.1

10. Orotate phosphoribosyltransferase, EC 2.4.2.10
   Orotidine 5'-phosphate + Diphosphate <=> Orotate + 5-Phospho-alpha-D-ribose 1-diphosphate  (cytosol)
   Genes: WP_022736428.1

11. Glutamine phosphoribosyldiphosphate amidotransferase, EC 2.4.2.14
   L-Glutamine + H2O + 5-Phospho-alpha-D-ribose 1-diphosphate => L-Glutamate + Diphosphate + 5-Phospho-beta-D-ribosylamine  (cytosol)
   Genes: WP_022735632.1

12. Phosphoribosylglycinamide synthase, EC 6.3.4.13
   ATP + Glycine + 5-Phospho-beta-D-ribosylamine <=> ADP + N1-(5-Phospho-D-ribosyl)glycinamide + H+ + Phosphate  (cytosol)
   Genes: WP_022735637.1

13. Dihydroorotic acid (menaquinone-8)
   (S)-Dihydroorotate + Menaquinone 8 => Menaquinol 8 + Orotate  (cytosol)
   Genes: WP_029071996.1

14. Dihydoorotic acid dehydrogenase  irreversible, EC 1.3.99.11
   (S)-Dihydroorotate + O2 => Hydrogen peroxide + Orotate  (cytosol)
   Genes: WP_029071996.1

15. IMP dehydrogenase, EC 1.1.1.205
   H2O + IMP + NAD+ => H+ + NADH + Xanthosine 5'-phosphate  (cytosol)
   Genes: WP_022737271.1 or WP_029071879.1

16. GMP synthase, EC 6.3.5.2
   ATP + L-Glutamine + H2O + Xanthosine 5'-phosphate => AMP + L-Glutamate + GMP + 2 H+ + Diphosphate  (cytosol)
   Genes: WP_029072118.1

17. Guanylate kinase  GMPdATP, EC 2.7.4.8
   DATP + GMP <=> DADP + GDP  (cytosol)
   Genes: WP_022736411.1

18. Orotidine-5'-phosphate decarboxylase, EC 4.1.1.23
   H+ + Orotidine 5'-phosphate => CO2 + UMP  (cytosol)
   Genes: WP_022736429.1

19. Phosphoribosylaminoimidazole synthase, EC 6.3.3.1
   ATP + 2-(Formamido)-N1-(5-phospho-D-ribosyl)acetamidine => ADP + 5-amino-1-(5-phospho-D-ribosyl)imidazole + 2 H+ + Phosphate  (cytosol)
   Genes: WP_022735633.1

20. Phosphoribosylaminoimidazolesuccinocarboxamide synthase, EC 6.3.2.6
   5-amino-1-(5-phospho-D-ribosyl)imidazole-4-carboxylate + L-Aspartate + ATP => (S)-2-[5-Amino-1-(5-phospho-D-ribosyl)imidazole-4-carboxamido]succinate + ADP + H+ + Phosphate  (cytosol)
   Genes: WP_083464852.1

Subsystem: Purine and Pyrimidine Biosynthesis